Organism: Rattus norvegicus (translated from human by orthology)

Regulation collected from pathway and interaction resources:
Ephb2 activates [this gene product] [HPRD, PhosphoPoint, SignaLink3, Wang; PMID 12389031, 23331499]
A6IEA5 activates [this gene product] [SIGNOR; PMID 30540523]
Signalling regulators without a cited paper, each acts on [this gene product]: Trim24 [PhosphoPoint]
A0A0G2JSI8 regulates transcription of [this gene product] [ARACNe-GTEx, HTRIdb, JASPAR, ReMap, DoRothEA confidence B; PMID 20610535]
Binding partners, no direction known: A6H9Q3 [DOMINO, HINT, HPRD, InnateDB, IntAct, Lit-BM-17, SPIKE; PMID 10716926, 12970366, 35914814, 15824104, 20936779, 18539136]; A6IE88 [DOMINO, HINT, HPRD, IntAct, SPIKE, Wang; PMID 11584276, 18539136]; Ap2a1 [BioGRID, HINT; PMID 28484035, 32203420]; Ap2b1 [HINT, IntAct, Lit-BM-17; PMID 33961781, 35044719, 35271311, 18654987, 22558309]; Cbl [BioGRID, DOMINO, HINT, IntAct, Lit-BM-17; PMID 16914641, 18654987, 18539136, 21712076]; Disc1 [HPRD, Lit-BM-17, SPIKE; PMID 12812986, 22558309, 17145710]; Dnm1 [DOMINO, HINT, HPRD, IntAct, LMPID, Lit-BM-17, SPIKE; PMID 15834155, 18539136, 10373452]; Dnm2 [DOMINO, HINT, HPRD, IntAct, LMPID, Lit-BM-17, SPIKE; PMID 15834155, 16696976, 21900206]; Eef1a1 [HPRD, SPIKE; PMID 16169070]; Eef1a1l1 [HPRD, SPIKE; PMID 16169070]; Eef1a1l2 [HPRD, SPIKE; PMID 16169070]; Eps15 [BioGRID, HINT, HPRD, Lit-BM-17; PMID 10064583, 32203420, 10922467, 22558309]; Eps15l1 [HINT, IntAct; PMID 32203420, 33961781, 35271311, 35914814]; Hras [HPRD, InnateDB; PMID 12970366]; Inppl1 [DOMINO, IntAct, Lit-BM-17, SPIKE; PMID 18692052]; [this gene product] [HINT, Lit-BM-17; PMID 12006984, 22403064, 29887380, 31031201, 21712076, 22558309]; Lmo4 [HINT, HPRD, SPIKE; PMID 35914814, 15231748]; Mrpl20 [HPRD, SPIKE; PMID 16169070]; Scamp1 [HPRD, SPIKE; PMID 10777571, 16713569]; Snap25 [HINT, HPRD, Lit-BM-17, SPIKE; PMID 10373452, 35914814, 16874303]; Snx5 [HPRD, SPIKE; PMID 16169070]; Ston2 [HPRD, Lit-BM-17; PMID 11381094]; Synj1 [HINT, HPRD; PMID 18539136, 35914814, 10373452]; Unc119 [HPRD, SPIKE; PMID 16169070]

Target: Itsn1
Identifier: A0A8I6ARZ8